# Biosynthesis of unsaturated fatty acids - Charadrius vociferus (killdeer)
KEGG pathway cvf01040
Organism: Charadrius vociferus (killdeer) (Eukaryotes > Animals > Birds > other Neoaves)
Genes are placed on KEGG's reference pathway by orthology. The organism may not use every step.
Class: Metabolism > Lipid metabolism

beta-Oxidation, peroxisome, VLCFA (module M00861, complete in this genome)
1) (6Z,9Z,12Z,15Z,18Z,21Z)-Tetracosahexaenoyl-CoA => (2E,6Z,9Z,12Z,15Z,18Z,21Z)-Tetracosaheptaenoyl-CoA. (6Z,9Z,12Z,15Z,18Z,21Z)-Tetracosahexaenoyl-CoA + Oxygen <=> (2E,6Z,9Z,12Z,15Z,18Z,21Z)-Tetracosaheptaenoyl-CoA + Hydrogen peroxide (R07934, EC 1.3.3.6). Catalysed by acyl-CoA oxidase: ACOX3 (104291307), ACOX1 (104281769).
2) (2E,6Z,9Z,12Z,15Z,18Z,21Z)-Tetracosaheptaenoyl-CoA => (3R,6Z,9Z,12Z,15Z,18Z,21Z)-3-Hydroxytetracosahexaenoyl-CoA. (3R,6Z,9Z,12Z,15Z,18Z,21Z)-3-Hydroxytetracosahexaenoyl-CoA <=> (2E,6Z,9Z,12Z,15Z,18Z,21Z)-Tetracosaheptaenoyl-CoA + H2O (R07935, EC 4.2.1.119). Catalysed by (3R)-3-hydroxyacyl-CoA dehydrogenase / 3a,7a,12a-trihydroxy-5b-cholest-24-enoyl-CoA hydratase / enoyl-CoA hydratase 2: HSD17B4 (104294213).
3) (3R,6Z,9Z,12Z,15Z,18Z,21Z)-3-Hydroxytetracosahexaenoyl-CoA => (6Z,9Z,12Z,15Z,18Z,21Z)-3-Oxotetracosahexaenoyl-CoA. (3R,6Z,9Z,12Z,15Z,18Z,21Z)-3-Hydroxytetracosahexaenoyl-CoA + NAD+ <=> (6Z,9Z,12Z,15Z,18Z,21Z)-3-Oxotetracosahexaenoyl-CoA + NADH + H+ (R07936, EC 1.1.1.-). Catalysed by (3R)-3-hydroxyacyl-CoA dehydrogenase / 3a,7a,12a-trihydroxy-5b-cholest-24-enoyl-CoA hydratase / enoyl-CoA hydratase 2: HSD17B4.
4) (6Z,9Z,12Z,15Z,18Z,21Z)-3-Oxotetracosahexaenoyl-CoA => (4Z,7Z,10Z,13Z,16Z,19Z)-Docosahexaenoyl-CoA. (4Z,7Z,10Z,13Z,16Z,19Z)-Docosahexaenoyl-CoA + Acetyl-CoA <=> CoA + (6Z,9Z,12Z,15Z,18Z,21Z)-3-Oxotetracosahexaenoyl-CoA (R07937, EC 2.3.1.16, 2.3.1.176). Catalysed by acetyl-CoA acyltransferase 1: ACAA1 (104291273); sterol carrier protein 2: SCP2 (104286247).
5) New starting compound: (6Z,9Z,12Z,15Z,18Z)-Tetracosapentaenoyl-CoA => (2E,6Z,9Z,12Z,15Z,18Z)-Tetracosahexaenoyl-CoA. (6Z,9Z,12Z,15Z,18Z)-Tetracosapentaenoyl-CoA + Oxygen <=> (2E,6Z,9Z,12Z,15Z,18Z)-Tetracosahexaenoyl-CoA + Hydrogen peroxide (R07950, EC 1.3.3.6). Catalysed by acyl-CoA oxidase: ACOX3, ACOX1.
6) (2E,6Z,9Z,12Z,15Z,18Z)-Tetracosahexaenoyl-CoA => (3R,6Z,9Z,12Z,15Z,18Z)-3-Hydroxytetracosapentaenoyl-CoA. (3R,6Z,9Z,12Z,15Z,18Z)-3-Hydroxytetracosapentaenoyl-CoA <=> (2E,6Z,9Z,12Z,15Z,18Z)-Tetracosahexaenoyl-CoA + H2O (R07951, EC 4.2.1.119). Catalysed by (3R)-3-hydroxyacyl-CoA dehydrogenase / 3a,7a,12a-trihydroxy-5b-cholest-24-enoyl-CoA hydratase / enoyl-CoA hydratase 2: HSD17B4.
7) (3R,6Z,9Z,12Z,15Z,18Z)-3-Hydroxytetracosapentaenoyl-CoA => (6Z,9Z,12Z,15Z,18Z)-3-Oxotetracosapentaenoyl-CoA. (3R,6Z,9Z,12Z,15Z,18Z)-3-Hydroxytetracosapentaenoyl-CoA + NAD+ <=> (6Z,9Z,12Z,15Z,18Z)-3-Oxotetracosapentaenoyl-CoA + NADH + H+ (R07952, EC 1.1.1.-). Catalysed by (3R)-3-hydroxyacyl-CoA dehydrogenase / 3a,7a,12a-trihydroxy-5b-cholest-24-enoyl-CoA hydratase / enoyl-CoA hydratase 2: HSD17B4.
8) (6Z,9Z,12Z,15Z,18Z)-3-Oxotetracosapentaenoyl-CoA => (4Z,7Z,10Z,13Z,16Z)-Docosapentaenoyl-CoA. (4Z,7Z,10Z,13Z,16Z)-Docosapentaenoyl-CoA + Acetyl-CoA <=> CoA + (6Z,9Z,12Z,15Z,18Z)-3-Oxotetracosapentaenoyl-CoA (R07953, EC 2.3.1.16, 2.3.1.176). Catalysed by acetyl-CoA acyltransferase 1: ACAA1; sterol carrier protein 2: SCP2.

Further reactions
  (4Z,7Z,10Z,13Z,16Z,19Z)-Docosahexaenoyl-CoA => (4Z,7Z,10Z,13Z,16Z,19Z)-Docosahexaenoic acid. (4Z,7Z,10Z,13Z,16Z,19Z)-Docosahexaenoyl-CoA + H2O <=> CoA + (4Z,7Z,10Z,13Z,16Z,19Z)-Docosahexaenoic acid (R08180, EC 3.1.2.2). Catalysed by acyl-coenzyme A thioesterase 1/2/4: 104284102, 104284224, 104284233, 104284244, 104284255, 104295882.
  Palmitoyl-CoA => Hexadecanoic acid. Palmitoyl-CoA + H2O <=> CoA + Hexadecanoic acid (R01274, EC 3.1.2.2). Catalysed by acyl-coenzyme A thioesterase 1/2/4: 104284102, 104284224, 104284233, 104284244, 104284255, 104295882; acyl-coenzyme A thioesterase 7: ACOT7 (104290520).
  Palmitoyl-CoA => 3-Oxostearoyl-CoA + CO2 + CoA. Malonyl-CoA + Palmitoyl-CoA <=> 3-Oxostearoyl-CoA + CoA + CO2 (R07758, EC 2.3.1.199). Catalysed by elongation of very long chain fatty acids protein 6: ELOVL6 (104286837).
  3-Oxostearoyl-CoA + NADPH + H+ => NADP+ + 3-Hydroxyoctadecanoyl-CoA. 3-Oxostearoyl-CoA + NADPH + H+ <=> 3-Hydroxyoctadecanoyl-CoA + NADP+ (R07759, EC 1.1.1.330). Catalysed by 17beta-estradiol 17-dehydrogenase / very-long-chain 3-oxoacyl-CoA reductase: HSD17B12 (104295884).
  3-Hydroxyoctadecanoyl-CoA => (2E)-Octadecenoyl-CoA. 3-Hydroxyoctadecanoyl-CoA <=> (2E)-Octadecenoyl-CoA + H2O (R07760, EC 4.2.1.134). Catalysed by very-long-chain (3R)-3-hydroxyacyl-CoA dehydratase: HACD1 (104288328), HACD2 (104288461), HACD3 (104288556), HACD4 (104292171).
  NADPH + H+ + (2E)-Octadecenoyl-CoA => Stearoyl-CoA. (2E)-Octadecenoyl-CoA + NADPH + H+ <=> Stearoyl-CoA + NADP+ (R07761, EC 1.3.1.93). Catalysed by very-long-chain enoyl-CoA reductase: TECR (104286181), 104286678.
  Stearoyl-CoA => Oleoyl-CoA. Stearoyl-CoA + 2 Ferrocytochrome b5 + Oxygen + 2 H+ <=> Oleoyl-CoA + 2 Ferricytochrome b5 + 2 H2O (R02222, EC 1.14.19.1). Catalysed by stearoyl-CoA desaturase (Delta-9 desaturase): SCD (104289739), SCD5 (104288708).
  Oleoyl-CoA => (9Z)-Octadecenoic acid. Oleoyl-CoA + H2O <=> CoA + (9Z)-Octadecenoic acid (R08176, EC 3.1.2.2). Catalysed by acyl-coenzyme A thioesterase 1/2/4: 104284102, 104284224, 104284233, 104284244, 104284255, 104295882; acyl-coenzyme A thioesterase 7: ACOT7.
  Linoleoyl-CoA => gamma-Linolenoyl-CoA. Linoleoyl-CoA + 2 Ferrocytochrome b5 + Oxygen + 2 H+ <=> gamma-Linolenoyl-CoA + 2 Ferricytochrome b5 + 2 H2O (R03814, EC 1.14.19.3). Catalysed by acyl-CoA 6-desaturase (Delta-6 desaturase): FADS2 (104287520).
  gamma-Linolenoyl-CoA => (6Z,9Z,12Z)-Octadecatrienoic acid. gamma-Linolenoyl-CoA + H2O <=> CoA + (6Z,9Z,12Z)-Octadecatrienoic acid (R08181, EC 3.1.2.2). Catalysed by acyl-coenzyme A thioesterase 1/2/4: 104284102, 104284224, 104284233, 104284244, 104284255, 104295882; acyl-coenzyme A thioesterase 7: ACOT7.
  Linoleoyl-CoA => Linoleate. Linoleoyl-CoA + H2O <=> CoA + Linoleate (R08177, EC 3.1.2.2). Catalysed by acyl-coenzyme A thioesterase 1/2/4: 104284102, 104284224, 104284233, 104284244, 104284255, 104295882; acyl-coenzyme A thioesterase 7: ACOT7.
  (9Z,12Z,15Z)-Octadecatrienoyl-CoA => (6Z,9Z,12Z,15Z)-Octadecatetraenoyl-CoA. (9Z,12Z,15Z)-Octadecatrienoyl-CoA + 2 Ferrocytochrome b5 + Oxygen + 2 H+ <=> (6Z,9Z,12Z,15Z)-Octadecatetraenoyl-CoA + 2 Ferricytochrome b5 + 2 H2O (R07933, EC 1.14.19.3). Catalysed by acyl-CoA 6-desaturase (Delta-6 desaturase): FADS2.
  (9Z,12Z,15Z)-Octadecatrienoyl-CoA => (9Z,12Z,15Z)-Octadecatrienoic acid. (9Z,12Z,15Z)-Octadecatrienoyl-CoA + H2O <=> CoA + (9Z,12Z,15Z)-Octadecatrienoic acid (R08178, EC 3.1.2.2). Catalysed by acyl-coenzyme A thioesterase 1/2/4: 104284102, 104284224, 104284233, 104284244, 104284255, 104295882; acyl-coenzyme A thioesterase 7: ACOT7.
  Oleoyl-CoA => (6Z,9Z)-Octadecadienoyl-CoA. Oleoyl-CoA + 2 Ferrocytochrome b5 + Oxygen + 2 H+ <=> (6Z,9Z)-Octadecadienoyl-CoA + 2 Ferricytochrome b5 + 2 H2O (R12167, EC 1.14.19.3). Catalysed by acyl-CoA 6-desaturase (Delta-6 desaturase): FADS2.
  Stearoyl-CoA => Octadecanoic acid. Stearoyl-CoA + H2O <=> CoA + Octadecanoic acid (R08174, EC 3.1.2.2). Catalysed by acyl-coenzyme A thioesterase 1/2/4: 104284102, 104284224, 104284233, 104284244, 104284255, 104295882; acyl-coenzyme A thioesterase 7: ACOT7.
  Eicosanoyl-CoA => Icosanoic acid. Eicosanoyl-CoA + H2O <=> CoA + Icosanoic acid (R08175, EC 3.1.2.2). Catalysed by acyl-coenzyme A thioesterase 1/2/4: 104284102, 104284224, 104284233, 104284244, 104284255, 104295882.
  (9Z,12Z,15Z,18Z,21Z)-Tetracosapentaenoyl-CoA => (6Z,9Z,12Z,15Z,18Z,21Z)-Tetracosahexaenoyl-CoA. (9Z,12Z,15Z,18Z,21Z)-Tetracosapentaenoyl-CoA + 2 Ferrocytochrome b5 + Oxygen + 2 H+ <=> (6Z,9Z,12Z,15Z,18Z,21Z)-Tetracosahexaenoyl-CoA + 2 Ferricytochrome b5 + 2 H2O (R11110, EC 1.14.19.3). Catalysed by acyl-CoA 6-desaturase (Delta-6 desaturase): FADS2.
  (9Z,12Z,15Z,18Z)-Tetracosatetraenoyl-CoA => (6Z,9Z,12Z,15Z,18Z)-Tetracosapentaenoyl-CoA. (9Z,12Z,15Z,18Z)-Tetracosatetraenoyl-CoA + 2 Ferrocytochrome b5 + Oxygen + 2 H+ <=> (6Z,9Z,12Z,15Z,18Z)-Tetracosapentaenoyl-CoA + 2 Ferricytochrome b5 + 2 H2O (R11111, EC 1.14.19.3). Catalysed by acyl-CoA 6-desaturase (Delta-6 desaturase): FADS2.
  Icosenoyl-CoA => (8Z,11Z)-Icosadienoyl-CoA. Icosenoyl-CoA + 2 Ferrocytochrome b5 + Oxygen + 2 H+ <=> (8Z,11Z)-Icosadienoyl-CoA + 2 Ferricytochrome b5 + 2 H2O (R12168, EC 1.14.19.3). Catalysed by acyl-CoA 6-desaturase (Delta-6 desaturase): FADS2.
  (8Z,11Z)-Icosadienoyl-CoA => (5Z,8Z,11Z)-Icosatrienoyl-CoA. (8Z,11Z)-Icosadienoyl-CoA + 2 Ferrocytochrome b5 + Oxygen + 2 H+ <=> (5Z,8Z,11Z)-Icosatrienoyl-CoA + 2 Ferricytochrome b5 + 2 H2O (R12169, EC 1.14.19.44). Catalysed by acyl-CoA (8-3)-desaturase (Delta-5 desaturase): FADS1 (104287519), 104287521, 104287566.
  (11Z,14Z,17Z)-Icosatrienoyl-CoA => (8Z,11Z,14Z,17Z)-Icosatetraenoyl-CoA. (11Z,14Z,17Z)-Icosatrienoyl-CoA + 2 Ferrocytochrome b5 + Oxygen + 2 H+ <=> (8Z,11Z,14Z,17Z)-Icosatetraenoyl-CoA + 2 Ferricytochrome b5 + 2 H2O (R12170, EC 1.14.19.3). Catalysed by acyl-CoA 6-desaturase (Delta-6 desaturase): FADS2.
  (8Z,11Z,14Z,17Z)-Icosatetraenoyl-CoA => (5Z,8Z,11Z,14Z,17Z)-Icosapentaenoyl-CoA. (8Z,11Z,14Z,17Z)-Icosatetraenoyl-CoA + 2 Ferrocytochrome b5 + Oxygen + 2 H+ <=> (5Z,8Z,11Z,14Z,17Z)-Icosapentaenoyl-CoA + 2 Ferricytochrome b5 + 2 H2O (R11060, EC 1.14.19.44). Catalysed by acyl-CoA (8-3)-desaturase (Delta-5 desaturase): FADS1, 104287521, 104287566.
  (5Z,8Z,11Z,14Z,17Z)-Icosapentaenoyl-CoA => (5Z,8Z,11Z,14Z,17Z)-Icosapentaenoic acid. (5Z,8Z,11Z,14Z,17Z)-Icosapentaenoyl-CoA + H2O <=> CoA + (5Z,8Z,11Z,14Z,17Z)-Icosapentaenoic acid (R08179, EC 3.1.2.2). Catalysed by acyl-coenzyme A thioesterase 1/2/4: 104284102, 104284224, 104284233, 104284244, 104284255, 104295882.
  (11Z,14Z)-Icosadienoyl-CoA => 8,11,14-Eicosatrienoyl-CoA. (11Z,14Z)-Icosadienoyl-CoA + 2 Ferrocytochrome b5 + Oxygen + 2 H+ <=> 8,11,14-Eicosatrienoyl-CoA + 2 Ferricytochrome b5 + 2 H2O (R12171, EC 1.14.19.3). Catalysed by acyl-CoA 6-desaturase (Delta-6 desaturase): FADS2.
  8,11,14-Eicosatrienoyl-CoA => Dihomo-gamma-linolenate. 8,11,14-Eicosatrienoyl-CoA + H2O <=> CoA + Dihomo-gamma-linolenate (R08182, EC 3.1.2.2). Catalysed by acyl-coenzyme A thioesterase 1/2/4: 104284102, 104284224, 104284233, 104284244, 104284255, 104295882.
  8,11,14-Eicosatrienoyl-CoA => Arachidonyl-CoA. 8,11,14-Eicosatrienoyl-CoA + 2 Ferrocytochrome b5 + Oxygen + 2 H+ <=> Arachidonyl-CoA + 2 Ferricytochrome b5 + 2 H2O (R11059, EC 1.14.19.44). Catalysed by acyl-CoA (8-3)-desaturase (Delta-5 desaturase): FADS1, 104287521, 104287566.
  Arachidonyl-CoA => Arachidonate. Arachidonyl-CoA + H2O <=> CoA + Arachidonate (R08183, EC 3.1.2.2). Catalysed by acyl-coenzyme A thioesterase 1/2/4: 104284102, 104284224, 104284233, 104284244, 104284255, 104295882.
  Palmitoyl-CoA => Sapienoyl-CoA. Palmitoyl-CoA + 2 Ferrocytochrome b5 + Oxygen + 2 H+ <=> Sapienoyl-CoA + 2 Ferricytochrome b5 + 2 H2O (R12172, EC 1.14.19.3). Catalysed by acyl-CoA 6-desaturase (Delta-6 desaturase): FADS2.
  Palmitoyl-CoA => Palmitoleoyl-CoA. Palmitoyl-CoA + 2 Ferrocytochrome b5 + Oxygen + 2 H+ <=> Palmitoleoyl-CoA + 2 Ferricytochrome b5 + 2 H2O (R12173, EC 1.14.19.1). Catalysed by stearoyl-CoA desaturase (Delta-9 desaturase): SCD, SCD5.

Other genes on the map
  ELOVL1 (104286125): elongation of very long chain fatty acids protein 1 isoform X1 [K10247; EC 2.3.1.199]
  ELOVL2 (104285703): elongation of very long chain fatty acids protein 2 [K10205; EC 2.3.1.199]
  ELOVL4 (104288676): elongation of very long chain fatty acids protein 4 [K10249; EC 2.3.1.199]
  104294602: elongation of very long chain fatty acids protein 4-like [K10249; EC 2.3.1.199]
  ELOVL5 (104283897): elongation of very long chain fatty acids protein 5 [K10244; EC 2.3.1.199]
  ELOVL7 (104294647): elongation of very long chain fatty acids protein 7 [K10250; EC 2.3.1.199]
  BAAT (104283272): bile acid-CoA:amino acid N-acyltransferase [K00659; EC 2.3.1.65, 3.1.2.27, 3.1.2.2]

Modules complete in this genome
  Fatty acid elongation in endoplasmic reticulum (M00415)
  beta-Oxidation, peroxisome, VLCFA (M00861)
